A KEGG organism pathway
Organism: Astur gentilis (Northern goshawk) (Eukaryotes > Animals > Birds > Accipitriformes)
Derived from the reference map by orthology, which does not show that the pathway is active here.
Only part of this genome's gene assignments is listed here.

## Reaction sequence 1
Step 1: Tetrahydrofolate <=> 5,10-Methylenetetrahydrofolate. 5,10-Methylenetetrahydrofolate + Glycine + H2O <=> Tetrahydrofolate + L-Serine (R00945, EC 2.1.2.1). Catalysed by glycine hydroxymethyltransferase: SHMT1 (126034237), SHMT2 (126046781).
Step 2: 5,10-Methylenetetrahydrofolate <=> 5,10-Methenyltetrahydrofolate. 5,10-Methylenetetrahydrofolate + NADP+ <=> 5,10-Methenyltetrahydrofolate + NADPH (R01220, EC 1.5.1.5). Catalysed by methylenetetrahydrofolate dehydrogenase (NADP+) / methenyltetrahydrofolate cyclohydrolase / formyltetrahydrofolate synthetase: MTHFD1 (126050660). Alternatively: 5,10-Methylenetetrahydrofolate + NAD+ <=> 5,10-Methenyltetrahydrofolate + NADH (R01218, EC 1.5.1.15). Catalysed by methylenetetrahydrofolate dehydrogenase(NAD+) / 5,10-methenyltetrahydrofolate cyclohydrolase: MTHFD2L (126044745), MTHFD2 (126051739).
Step 3: 5,10-Methenyltetrahydrofolate <=> 10-Formyltetrahydrofolate. 5,10-Methenyltetrahydrofolate + H2O <=> 10-Formyltetrahydrofolate + H+ (R01655, EC 3.5.4.9). Catalysed by methylenetetrahydrofolate dehydrogenase (NADP+) / methenyltetrahydrofolate cyclohydrolase / formyltetrahydrofolate synthetase: MTHFD1; methylenetetrahydrofolate dehydrogenase(NAD+) / 5,10-methenyltetrahydrofolate cyclohydrolase: MTHFD2L, MTHFD2.
Step 4: 10-Formyltetrahydrofolate <=> Tetrahydrofolate. Tetrahydrofolate + Formate + ATP <=> ADP + Orthophosphate + 10-Formyltetrahydrofolate (R00943, EC 6.3.4.3). Catalysed by methylenetetrahydrofolate dehydrogenase (NADP+) / methenyltetrahydrofolate cyclohydrolase / formyltetrahydrofolate synthetase: MTHFD1; monofunctional C1-tetrahydrofolate synthase, mitochondrial: MTHFD1L (126038875).

## Reaction sequence 2
Step 1: L-Methionine => S-Adenosyl-L-methionine. Orthophosphate + Diphosphate + S-Adenosyl-L-methionine <=> ATP + L-Methionine + H2O (R00177, EC 2.5.1.6). Catalysed by S-adenosylmethionine synthetase: 126036492, MAT1A (126042571), MAT2B (126050788), MAT2A (126051628).
Step 2: S-Adenosyl-L-methionine => S-Adenosyl-L-homocysteine. S-Adenosyl-L-methionine + DNA cytosine <=> S-Adenosyl-L-homocysteine + 5-Methylcytosine in DNA (R04858, EC 2.1.1.37). Catalysed by DNA (cytosine-5)-methyltransferase 1: DNMT1 (126043177); DNA (cytosine-5)-methyltransferase 3: DNMT3B (126045422), DNMT3A (126046238).
Step 3: S-Adenosyl-L-homocysteine => L-Homocysteine. S-Adenosyl-L-homocysteine + H2O <=> Adenosine + L-Homocysteine (R00192, EC 3.13.2.1). Catalysed by adenosylhomocysteinase: AHCYL2 (126044342), AHCY (126045904), AHCYL1 (126052227).
Step 4: L-Serine + L-Homocysteine => L-Cystathionine. L-Serine + L-Homocysteine <=> L-Cystathionine + H2O (R01290, EC 4.2.1.22). Catalysed by cystathionine beta-synthase: 126053264, 126053265.

## Reaction sequence 3
Step 1: Choline => Betaine aldehyde. Choline + Acceptor <=> Betaine aldehyde + Reduced acceptor (R01025, EC 1.1.99.1). Catalysed by choline dehydrogenase: CHDH (126049841).
Step 2: Betaine aldehyde => Betaine. Betaine aldehyde + NAD+ + H2O <=> Betaine + NADH + 2 H+ (R02565, EC 1.2.1.8). Catalysed by aldehyde dehydrogenase family 7 member A1: ALDH7A1 (126035839). Alternatively: Betaine aldehyde + NADP+ + H2O <=> Betaine + NADPH + 2 H+ (R02566, EC 1.2.1.8). Catalysed by aldehyde dehydrogenase family 7 member A1: ALDH7A1.

## Reaction sequence 4
Step 1: Betaine => N,N-Dimethylglycine. Betaine + L-Homocysteine <=> N,N-Dimethylglycine + L-Methionine (R02821, EC 2.1.1.5). Catalysed by betaine-homocysteine S-methyltransferase: 126035668.
Step 2: N,N-Dimethylglycine => Sarcosine. N,N-Dimethylglycine + Tetrahydrofolate + Electron-transferring flavoprotein <=> Sarcosine + 5,10-Methylenetetrahydrofolate + Reduced electron-transferring flavoprotein (R01565, EC 1.5.8.4). Catalysed by dimethylglycine dehydrogenase: DMGDH (126035661).
Step 3: Sarcosine => Glycine. Sarcosine + Tetrahydrofolate + Electron-transferring flavoprotein <=> Glycine + 5,10-Methylenetetrahydrofolate + Reduced electron-transferring flavoprotein (R00611, EC 1.5.8.3). Catalysed by sarcosine dehydrogenase: SARDH (126052419).

## Further reactions
L-Cystathionine => L-Cysteine. L-Cystathionine + H2O <=> L-Cysteine + Ammonia + 2-Oxobutanoate (R01001, EC 4.4.1.1). Catalysed by cystathionine gamma-lyase: CTH (126041862).
5-Methyltetrahydrofolate <=> Tetrahydrofolate. 5-Methyltetrahydrofolate + L-Homocysteine <=> Tetrahydrofolate + L-Methionine (R00946, EC 2.1.1.13). Catalysed by 5-methyltetrahydrofolate--homocysteine methyltransferase: MTR (126051407).
Tetrahydrofolate <=> 5,10-Methylenetetrahydrofolate. [Protein]-S8-aminomethyldihydrolipoyllysine + Tetrahydrofolate <=> Dihydrolipoylprotein + 5,10-Methylenetetrahydrofolate + Ammonia (R04125, EC 2.1.2.10). Catalysed by glycine cleavage system T protein (aminomethyltransferase): AMT (126049836).
5,10-Methylenetetrahydrofolate => 5-Methyltetrahydrofolate. 5-Methyltetrahydrofolate + NADP+ <=> 5,10-Methylenetetrahydrofolate + NADPH + H+ (R01224, EC 1.5.1.53). Catalysed by methylenetetrahydrofolate reductase (NADPH): MTHFR (126036762).
5,10-Methylenetetrahydrofolate <=> Dihydrofolate. dUMP + 5,10-Methylenetetrahydrofolate <=> Dihydrofolate + dTMP (R02101, EC 2.1.1.45). Catalysed by thymidylate synthase: TYMS (126050726).
Dihydrofolate <=> Tetrahydrofolate. Tetrahydrofolate + NAD+ <=> Dihydrofolate + NADH + H+ (R00936, EC 1.5.1.3). Catalysed by dihydrofolate reductase: DHFR (126036343).
Dihydrofolate <=> Tetrahydrofolate. Tetrahydrofolate + NADP+ <=> Dihydrofolate + NADPH + H+ (R00939, EC 1.5.1.3). Catalysed by dihydrofolate reductase: DHFR.
5,10-Methenyltetrahydrofolate => Folinic acid. Folinic acid <=> 5,10-Methenyltetrahydrofolate + H2O (R02300, EC 2.1.2.10). Catalysed by glycine cleavage system T protein (aminomethyltransferase): AMT.
Folinic acid => 5,10-Methenyltetrahydrofolate. ATP + Folinic acid + H+ <=> ADP + Orthophosphate + 5,10-Methenyltetrahydrofolate (R02301, EC 6.3.3.2). Catalysed by 5-formyltetrahydrofolate cyclo-ligase: MTHFS (126043928).
5,10-Methenyltetrahydrofolate <=> 5-Formiminotetrahydrofolate. 5-Formiminotetrahydrofolate + H+ <=> 5,10-Methenyltetrahydrofolate + Ammonia (R02302, EC 4.3.1.4). Catalysed by glutamate formiminotransferase / formiminotetrahydrofolate cyclodeaminase: FTCD (126045515).
5-Formiminotetrahydrofolate <=> Tetrahydrofolate. 5-Formiminotetrahydrofolate + L-Glutamate <=> Tetrahydrofolate + N-Formimino-L-glutamate (R02287, EC 2.1.2.5). Catalysed by glutamate formiminotransferase / formiminotetrahydrofolate cyclodeaminase: FTCD.
5,10-Methenyltetrahydrofolate => Tetrahydrofolate. 5'-Phosphoribosylglycinamide + 5,10-Methenyltetrahydrofolate + H2O <=> 5'-Phosphoribosyl-N-formylglycinamide + Tetrahydrofolate (R04326, EC 2.1.2.2). Catalysed by phosphoribosylamine--glycine ligase / phosphoribosylglycinamide formyltransferase / phosphoribosylformylglycinamidine cyclo-ligase: 126053197, GART (126053198).
Folinic acid => Tetrahydrofolate. Folinic acid + L-Glutamate <=> Tetrahydrofolate + N-Formyl-L-glutamate (R03189, EC 2.1.2.5). Catalysed by glutamate formiminotransferase / formiminotetrahydrofolate cyclodeaminase: FTCD.
10-Formyltetrahydrofolate => Tetrahydrofolate. 10-Formyltetrahydrofolate + NADP+ + H2O <=> Tetrahydrofolate + CO2 + NADPH + H+ (R00941, EC 1.5.1.6). Catalysed by formyltetrahydrofolate dehydrogenase: ALDH1L2 (126048046).
10-Formyltetrahydrofolate <=> Tetrahydrofolate. 10-Formyltetrahydrofolate + 5'-Phosphoribosylglycinamide <=> Tetrahydrofolate + 5'-Phosphoribosyl-N-formylglycinamide (R04325, EC 2.1.2.2). Catalysed by phosphoribosylamine--glycine ligase / phosphoribosylglycinamide formyltransferase / phosphoribosylformylglycinamidine cyclo-ligase: 126053197, GART.
10-Formyltetrahydrofolate <=> Tetrahydrofolate. 10-Formyltetrahydrofolate + 1-(5'-Phosphoribosyl)-5-amino-4-imidazolecarboxamide <=> Tetrahydrofolate + 1-(5'-Phosphoribosyl)-5-formamido-4-imidazolecarboxamide (R04560, EC 2.1.2.3). Catalysed by phosphoribosylaminoimidazolecarboxamide formyltransferase / IMP cyclohydrolase: ATIC (126039296).
Glycine + S-Adenosyl-L-methionine => Sarcosine + S-Adenosyl-L-homocysteine. S-Adenosyl-L-methionine + Glycine <=> S-Adenosyl-L-homocysteine + Sarcosine (R00367, EC 2.1.1.20). Catalysed by glycine N-methyltransferase: GNMT (126052632).
Folate => Tetrahydrofolate. Tetrahydrofolate + 2 NAD+ <=> Folate + 2 NADH + 2 H+ (R00937, EC 1.5.1.3). Catalysed by dihydrofolate reductase: DHFR.
Folate => Tetrahydrofolate. Tetrahydrofolate + 2 NADP+ <=> Folate + 2 NADPH + 2 H+ (R00940, EC 1.5.1.3). Catalysed by dihydrofolate reductase: DHFR.
Folate <=> Dihydrofolate. Dihydrofolate + NAD+ <=> Folate + NADH + H+ (R02235, EC 1.5.1.3). Catalysed by dihydrofolate reductase: DHFR.
Folate <=> Dihydrofolate. Dihydrofolate + NADP+ <=> Folate + NADPH + H+ (R02236, EC 1.5.1.3). Catalysed by dihydrofolate reductase: DHFR.

## Other genes on the map
GLDC (126035794): glycine dehydrogenase (decarboxylating), mitochondrial [K00281; EC 1.4.4.2]
DLD (126044340): dihydrolipoyl dehydrogenase, mitochondrial [K00382; EC 1.8.1.4]
GCSH (126041247): glycine cleavage system H protein [K02437]

The pathway described above: One carbon pool by folate - Astur gentilis (Northern goshawk)
KEGG pathway agen00670
Class: Metabolism > Metabolism of cofactors and vitamins

## Modules complete in this genome
Methionine degradation (M00035)
C1-unit interconversion, eukaryotes (M00141)
Cysteine biosynthesis, homocysteine + serine => cysteine (M00338)
Betaine biosynthesis, choline => betaine (M00555)
Glycine cleavage system (M00621)
Betaine metabolism, animals, betaine => glycine (M00974)
